FMN biosynthesis in Butyricimonas faecihominis

Class: Cofactor biosynthesis. Proteins placed by automatic annotation (unreviewed entries).

Sub-pathway: FMN from riboflavin (ATP route)
Step 1 of 1: riboflavin kinase (EC 2.7.1.26); FAD synthase (EC 2.7.7.2). Genes: GGR14_002065 (A0A7W6HWH9)
  riboflavin + ATP = FMN + ADP + H(+) [RHEA:14357]
  FMN + ATP + H(+) = FAD + diphosphate [RHEA:17237]
